L-threonine degradation via oxydo-reductase pathway in Vibrio ichthyoenteri ATCC 700023

Class: Amino-acid degradation. Proteins placed by automatic annotation (unreviewed entries).

Sub-pathway: glycine from L-threonine
Step 1 of 2: L-threonine 3-dehydrogenase (EC 1.1.1.103). Genes: tdh (VII00023_16345, F9S0E9)
  L-threonine + NAD(+) = (2S)-2-amino-3-oxobutanoate + NADH + H(+) [RHEA:13161]
Step 2 of 2: glycine C-acetyltransferase (EC 2.3.1.29). Genes: kbl (VII00023_16350, F9S0F0)
  glycine + acetyl-CoA = (2S)-2-amino-3-oxobutanoate + CoA [RHEA:20736]
